Organism: Mimulus guttatus
Source: MguttatusCyc enzyme list, placed on PMN pathways by enzyme name (computationally predicted pathway/genome database)

Steps:
1. 5-phospho-α-D-ribose 1-diphosphate + L-glutamine + H2O => 5-phospho-β-D-ribosylamine + diphosphate + L-glutamate (EC 2.4.2.14)
   enzyme: amidophosphoribosyltransferase, encoded by Migut.B00124, Migut.N01295
2. 5-phospho-β-D-ribosylamine + ATP + glycine => H+ + ADP + phosphate + N1-(5-phospho-β-D-ribosyl)glycinamide (EC 6.3.4.13)
   no enzyme is linked to this step in the database
3. an N10-formyltetrahydrofolate + N1-(5-phospho-β-D-ribosyl)glycinamide => a tetrahydrofolate + N2-formyl-N1-(5-phospho-β-D-ribosyl)glycinamide + H+ (EC 2.1.2.2)
   enzyme: phosphoribosylglycinamide formyltransferase, encoded by Migut.M01387, Migut.H01601
4. ATP + N2-formyl-N1-(5-phospho-β-D-ribosyl)glycinamide + L-glutamine + H2O => H+ + L-glutamate + ADP + phosphate + 2-(formamido)-N1-(5-phospho-β-D-ribosyl)acetamidine (EC 6.3.5.3)
   enzyme: phosphoribosylformylglycinamide synthetase, encoded by Migut.F00756
5. ATP + 2-(formamido)-N1-(5-phospho-β-D-ribosyl)acetamidine => H+ + ADP + phosphate + 5-amino-1-(5-phospho-β-D-ribosyl)imidazole (EC 6.3.3.1)
   enzyme: phosphoribosylformylglycinamide cyclo-ligase, encoded by Migut.M01874, Migut.H01339
6. 5-amino-1-(5-phospho-β-D-ribosyl)imidazole + CO2 <=> 2 H+ + 5-amino-1-(5-phospho-D-ribosyl)imidazole-4-carboxylate (EC 4.1.1.21)
   enzyme: phosphoribosylaminoimidazole carboxylase, encoded by Migut.F01579
7. ATP + 5-amino-1-(5-phospho-D-ribosyl)imidazole-4-carboxylate + L-aspartate => H+ + ADP + phosphate + 5'-phosphoribosyl-4-(N-succinocarboxamide)-5-aminoimidazole (EC 6.3.2.6)
   enzyme: phosphoribosylaminoimidazole-succinocarboxamide synthase, encoded by Migut.M02007
8. 5'-phosphoribosyl-4-(N-succinocarboxamide)-5-aminoimidazole => fumarate + 5-amino-1-(5-phospho-D-ribosyl)imidazole-4-carboxamide (EC 4.3.2.2)
   enzyme: 5'-phosphoribosyl-4-(N-succinocarboxamide)-5-aminoimidazole lyase, encoded by Migut.F00885
9. an N10-formyltetrahydrofolate + 5-amino-1-(5-phospho-D-ribosyl)imidazole-4-carboxamide => a tetrahydrofolate + 5-formamido-1-(5-phospho-D-ribosyl)-imidazole-4-carboxamide (EC 2.1.2.3)
   enzyme: AICAR transformylase, encoded by Migut.B00724
10. 5-formamido-1-(5-phospho-D-ribosyl)-imidazole-4-carboxamide => IMP + H2O (EC 3.5.4.10)
   enzyme: IMP cyclohydrolase, encoded by Migut.B00724
11. IMP + H2O + NAD+ <=> XMP + NADH + H+ (EC 1.1.1.205)
   enzyme: inosine 5'-monophosphate dehydrogenase, encoded by Migut.M01507
12. XMP + H2O + L-glutamine + ATP => 2 H+ + L-glutamate + GMP + diphosphate + AMP (EC 6.3.5.2)
   enzyme: xanthosine-5'-phosphate:L-glutamine amido-ligase (AMP-forming), encoded by Migut.A00734
13. ATP + GMP <=> ADP + GDP (EC 2.7.4.8)
   enzyme: guanylate kinase, encoded by Migut.K00077, Migut.N00142, Migut.J01772, Migut.G00256
14. ATP + GDP => ADP + GTP (EC 2.7.4.6)
   no enzyme is linked to this step in the database
15. GDP + a reduced thioredoxin => dGDP + an oxidized thioredoxin + H2O (EC 1.17.4.1)
   enzyme: ribonucleoside-diphosphate reductase, encoded by Migut.D01689, Migut.K01465, Migut.O00782, Migut.A01175, Migut.H02462, Migut.N00146, Migut.F00063, Migut.F01464
16. ATP + dGDP => ADP + dGTP (EC 2.7.4.6)
   no enzyme is linked to this step in the database
17. L-aspartate + IMP + GTP => adenylosuccinate + phosphate + GDP + 2 H+ (EC 6.3.4.4)
   enzyme: adenylosuccinate synthetase, encoded by Migut.K00072, Migut.J01782
18. adenylosuccinate => AMP + fumarate (EC 4.3.2.2)
   enzyme: adenylosuccinate lyase, encoded by Migut.F00885
19. ATP + AMP <=> 2 ADP (EC 2.7.4.3)
   enzyme: adenylate kinase, encoded by Migut.L01651, Migut.D02183, Migut.I00516, Migut.K00366, Migut.B01035, Migut.H00008, Migut.C01276, Migut.D01244, Migut.F02014
20. ADP + a reduced thioredoxin => dADP + an oxidized thioredoxin + H2O (EC 1.17.4.1)
21. ATP + dADP => ADP + dATP (EC 2.7.4.6)
   no enzyme is linked to this step in the database

Genes (36): Migut.B00124, Migut.N01295, Migut.M01387, Migut.H01601, Migut.F00756, Migut.M01874, Migut.H01339, Migut.F01579, Migut.M02007, Migut.F00885, Migut.B00724, Migut.M01507, Migut.A00734, Migut.K00077, Migut.N00142, Migut.J01772, Migut.G00256, Migut.D01689, Migut.K01465, Migut.O00782, Migut.A01175, Migut.H02462, Migut.N00146, Migut.F00063, Migut.F01464, Migut.K00072, Migut.J01782, Migut.L01651, Migut.D02183, Migut.I00516, Migut.K00366, Migut.B01035, Migut.H00008, Migut.C01276, Migut.D01244, Migut.F02014

Pathway name: superpathway of purine nucleotides de novo biosynthesis I

Identifier: PWY-841
Synonyms: purine biosynthesis 2
Pathway class: Purine Nucleotide De Novo Biosynthesis
Sub-pathways: guanosine deoxyribonucleotides de novo biosynthesis I; guanosine ribonucleotides de novo biosynthesis; adenosine ribonucleotides de novo biosynthesis; inosine-5'-phosphate biosynthesis II; 5-aminoimidazole ribonucleotide biosynthesis I
Linked pathways: glycine -> glycine biosynthesis I
Evidence in the reference record: computational

Summary (from the reference record of this pathway):
Purine nucleotides participate in many aspects of cellular metabolism including the structure of DNA and RNA, serving as enzyme cofactors, functioning in cellular signaling, acting as phosphate group donors, and generating cellular energy. Maintenance of the proper balance of intracellular pools of these nucleotides is critical to normal function. This occurs through a combination of de novo biosynthesis and salvage pathways for pre-existing purine bases, nucleosides and nucleotides. The de novo biosynthetic pathway for purine nucleotides is highly conserved among organisms, but its regulation and the organization of the genes encoding the enzymes vary. This fourteen step pathway contains ten steps that branch at IMP to form AMP and GMP, each in two steps. Regulation of the pathway has been well studied in microbes such as Escherichia coli, Bacillus subtilis and Saccharomyces cerevisiae, but little is known about its regulation in higher eukaryotes (metazoa and plants [PMID 8938402]). The pathway appears to vary in archaea [PMID 9150241]. Some organisms, such as the mycoplasmas, do not biosynthesize purine and pyrimidine bases de novo and must rely on salvage pathways [PMID 11737647]. In Saccharomyces cerevisiae regulation of the pathway occurs at both the enzyme level as shown in this pathway, and at the genetic level. For example, at the genetic level positive-acting regulatory proteins Bas1 and Pho2 and biosynthetic intermediates 5'-phosphoribosyl-4-(N-succinocarboxamide)-5-aminoimidazole and/or 5-amino-1-(5-phospho-D-ribosyl)imidazole-4-carboxamide are required to derepress ADE gene expression. Reviewed in [PMID 17052198] and [PMID 1574589].
